AGORA2 Leuconostoc gelidum KCTC 3527: Fructose and mannose metabolism
Organism: Leuconostoc gelidum KCTC 3527
17 reactions and 26 genes.
Reactions are grouped by the subsystem they have in other AGORA2 strains.

- ATP + L-fucose => ADP + L-Fucose 1-phosphate + H+ in the cytoplasm. Fucokinase (EC 2.7.1.52), encoded by WP_010016873.1 or EUI_RS0106320.
- ATP + D-Mannose => ADP + H+ + D-Mannose 6-phosphate in the cytoplasm. Hexokinase (D-Mannose:ATP) (EC 2.7.1.1, 2.7.1.7), no gene assigned.
- D-Mannose 6-phosphate <=> D-Fructose 6-phosphate in the cytoplasm. Mannose-6-Phosphate Isomerase (EC 5.3.1.8), encoded by WP_010016362.1 or EUI_RS0104315.
- ADP + D-Fructose 6-phosphate <=> AMP + D-Fructose 1,6-bisphosphate + H+ in the cytoplasm. ADP:D-fructose-6-phosphate 1-phosphotransferase, encoded by EUI_RS0102195 or WP_010015497.1 or EUI_RS0108160 or WP_010015757.1 or WP_010017370.1 or EUI_RS0101135.
- D-Fructose 6-phosphate + ITP(3-) <=> D-Fructose 1,6-bisphosphate + H+ + IDP(3-) in the cytoplasm. ITP:D-fructose-6-phosphate 1-phosphotransferase, encoded by EUI_RS0106360 or EUI_RS0104545.
- D-Fructose 6-phosphate + phosphate => Acetyl phosphate + D-Erythrose 4-phosphate + H2O in the cytoplasm. D-Fructose-6-phosphate D-erythrose-4-phosphate-lyase (EC 4.1.2.22), encoded by EUI_RS0102910 or EUI_RS0103180.
- D-Fructose 6-phosphate + UTP => D-Fructose 1,6-bisphosphate + H+ + UDP in the cytoplasm. UTP:D-Fructose-6-Phosphate 1-Phosphotransferase, encoded by EUI_RS0104545 or EUI_RS0106360.
- H2O + mannotriose (beta-1,4) <=> D-Galactose + Melibiose in the cytoplasm. Alpha-galactosidase (EC 3.2.1.22), encoded by EUI_RS0107500 or WP_010017193.1 or WP_010687888.1.
- H2O + Melibiitol <=> D-Galactose + D-glucitol in the cytoplasm. Melibiitol galactohydrolase, encoded by WP_010687888.1.
- NAD+ + D-glucitol => D-Fructose + H+ + NADH in the cytoplasm. D-Sorbitol Dehydrogenase (D-Fructose Producing) (EC 1.1.1.14, 1.1.1.15), encoded by EUI_RS0100580.
- ATP + D-Fructose => ADP + D-Fructose 6-phosphate + H+ in the cytoplasm. Hexokinase (D-Fructose:ATP) (EC 2.7.1.1, 2.7.1.4), no gene assigned.
- ATP + D-Fructose => ADP + D-Fructose 1-phosphate + H+ in the cytoplasm. Ketohexokinase (EC 2.7.1.3), encoded by EUI_RS0104725.
- D-Fructose 1-phosphate <=> Dihydroxyacetone phosphate + D-Glyceraldehyde in the cytoplasm. D-Fructose 1-Phosphate D-Glyceraldehyde-3-Phosphate-Lyase (EC 4.1.2.13), encoded by EUI_RS0103080.
- L-Rhamnulose 1-phosphate <=> Dihydroxyacetone phosphate + (S)-lactaldehyde in the cytoplasm. Rhamnulose-1-phosphate aldolase (EC 4.1.2.19), encoded by EUI_RS0103180 or EUI_RS0102910.
- D-glucose <=> D-Fructose in the cytoplasm. xylose isomerase (EC 5.3.1.5), encoded by WP_010015222.1 or EUI_RS0100090 or WP_010017151.1 or EUI_RS0107340.
- H2O + NAD+ + Salicylaldehyde <=> 2 H+ + NADH + Salicylic acid, o-Hydroxybenzoic acid in the cytoplasm. salicylaldehyde:NAD+ oxidoreductase, encoded by EUI_RS0103315 or WP_010016060.1.
- D-Tagatose 6-phosphate + UTP <=> H+ + D-Tagatose 1,6-biphosphate + UDP in the cytoplasm. UTP:D-Tagatose 6-phosphate 1-phosphotransferase, encoded by EUI_RS0106360 or EUI_RS0104545.

Genes: EUI_RS0102195, WP_010015497.1, EUI_RS0108160, WP_010015757.1, WP_010017370.1, EUI_RS0101135, EUI_RS0102910, EUI_RS0103180, EUI_RS0103080, WP_010016873.1, EUI_RS0106320, EUI_RS0106360, EUI_RS0104545, EUI_RS0104725, WP_010016362.1, EUI_RS0104315, EUI_RS0107500, WP_010017193.1, WP_010687888.1, EUI_RS0100580, EUI_RS0103315, WP_010016060.1, WP_010015222.1, EUI_RS0100090, WP_010017151.1, EUI_RS0107340